Organism: Nocardiopsis alborubida. Proteins placed by automatic annotation (unreviewed entries).

Sub-pathway: sn-glycerol 3-phosphate from glycerol
Step 1 of 1: glycerol kinase (EC 2.7.1.30). Genes: glpK (HGB44_04075, A0A7X6M9W2)
  glycerol + ATP = sn-glycerol 3-phosphate + ADP + H(+) [RHEA:21644]

Pathway: glycerol degradation via glycerol kinase pathway (polyol metabolism) in Nocardiopsis alborubida.
